Organism: Acidobacterium capsulatum ATCC 51196. Proteins placed by automatic annotation (unreviewed entries).

Sub-pathway: D-glyceraldehyde 3-phosphate and glycerone phosphate from D-tagatose 6-phosphate
Step 2 of 2: tagatose-bisphosphate aldolase (EC 4.1.2.40). Genes: lacD (ACP_2824, C1F3D0)
  D-tagatofuranose 1,6-bisphosphate = D-glyceraldehyde 3-phosphate + dihydroxyacetone phosphate [RHEA:22948]

Pathway: D-tagatose 6-phosphate degradation (carbohydrate metabolism) in Acidobacterium capsulatum ATCC 51196.
